Organism: Pseudomonas sihuiensis. Proteins placed by automatic annotation (unreviewed entries).

Sub-pathway: iminoaspartate from L-aspartate (oxidase route)
Step 1 of 1: L-aspartate oxidase (EC 1.4.3.16). Genes: SAMN05216363_0338 (A0A1H2L650)
  L-aspartate + O2 = iminosuccinate + H2O2 [RHEA:25876]

Sub-pathway: nicotinate D-ribonucleotide from nicotinate
Step 1 of 1: nicotinate phosphoribosyltransferase (EC 6.3.4.21). Genes: pncB (SAMN05216363_0278, A0A1H2L5I1)
  5-phospho-alpha-D-ribose 1-diphosphate + nicotinate + ATP + H2O = nicotinate beta-D-ribonucleotide + ADP + phosphate + diphosphate [RHEA:36163]

Sub-pathway: deamido-NAD(+) from nicotinate D-ribonucleotide
Step 1 of 1: nicotinate-nucleotide adenylyltransferase (EC 2.7.7.18). Genes: nadD (SAMN05216363_3035, A0A1H2MAK8)
  nicotinate beta-D-ribonucleotide + ATP + H(+) = deamido-NAD(+) + diphosphate [RHEA:22860]

Sub-pathway: NAD(+) from deamido-NAD(+) (ammonia route)
Step 1 of 1: NAD(+) synthase (EC 6.3.1.5). Genes: nadE (SAMN05216363_0277, A0A1H2L5E4)
  deamido-NAD(+) + NH4(+) + ATP = AMP + diphosphate + NAD(+) + H(+) [RHEA:21188]

Sub-pathway: quinolinate from iminoaspartate
Step 1 of 1: quinolinate synthase (EC 2.5.1.72). Genes: nadA (SAMN05216363_0130, A0A1H2L492)
  iminosuccinate + dihydroxyacetone phosphate = quinolinate + phosphate + 2 H2O + H(+) [RHEA:25888]

Not placed at a step:
Other members. Genes: SAMN05216363_4778 (A0A1H2N6M6)

Pathway: NAD(+) biosynthesis (cofactor biosynthesis) in Pseudomonas sihuiensis.
